L-methionine biosynthesis via salvage pathway in Borreliella lanei

Class: Amino-acid biosynthesis. Proteins placed by automatic annotation (unreviewed entries).

Other members. Genes: HNQ06_000253 (A0A7W9ZAN1), HNQ06_000977 (A0A7W9ZBI5), HNQ06_000601 (A0A7X0DLE0)
